# ONIVA11G10300 targets (part 3 of 7)

Organism: Oryza nivara
Source: PlantRegMap
Method: promoter scan with the factor's binding motif, no further support

Genes with the motif in their promoter, continued:
ONIVA04G21040 ONIVA05G19090 ONIVA08G21300 ONIVA10G19380 ONIVA02G35960 ONIVA09G15790 ONIVA01G31090 ONIVA07G21740 ONIVA09G14480 ONIVA03G07710 ONIVA02G26170 ONIVA08G14320 ONIVA07G07650 ONIVA01G14670 ONIVA05G18470 ONIVA05G28140 ONIVA12G12230 ONIVA09G19530 ONIVA02G32860 ONIVA05G25650 ONIVA08G21410 ONIVA07G26220 ONIVA03G23450 ONIVA08G00350 ONIVA11G05400
ONIVA03G05120 ONIVA01G45450 ONIVA01G02670 ONIVA01G08510 ONIVA01G30260 ONIVA04G03980 ONIVA02G15550 EPlONIG00000001410 ONIVA07G23830 ONIVA03G15000 ONIVA11G01800 ONIVA07G23880 ONIVA05G09990 ONIVA03G07540 ONIVA10G01040 ONIVA02G37420 ONIVA01G17870 ONIVA04G04640 ONIVA03G18680 ONIVA01G09940 ONIVA02G30350 ONIVA05G29760 ONIVA05G28340 ONIVA10G16500 ONIVA04G16090
ONIVA02G36990 ONIVA05G16850 ONIVA06G29930 ONIVA04G12340 ONIVA11G19000 ONIVA11G10300 ONIVA06G31520 ONIVA04G00110 ONIVA01G27330 ONIVA02G19170 ONIVA12G05980 ONIVA01G45650 ONIVA06G22430 ONIVA10G17290 ONIVA12G04780 ONIVA08G19250 ONIVA09G09980 ONIVA01G37940 ONIVA02G33810 ONIVA04G12770 ONIVA06G14140 EPlONIG00000000288 ONIVA12G08820 ONIVA03G29900 ONIVA06G28320
ONIVA06G31150 ONIVA12G12060 ONIVA07G25170 ONIVA02G40360 ONIVA01G30380 ONIVA02G25360 ONIVA05G11640 ONIVA03G01700 ONIVA08G03030 ONIVA08G22720 ONIVA07G12630 ONIVA04G11190 ONIVA04G26220 ONIVA02G11210 EPlONIG00000001676 ONIVA12G03240 ONIVA09G17950 ONIVA05G20270 ONIVA07G16770 ONIVA03G39230 ONIVA04G23380 ONIVA07G24170 ONIVA04G15830 ONIVA01G50450 ONIVA10G14020
ONIVA01G20530 ONIVA01G18460 ONIVA03G14030 ONIVA01G27110 ONIVA06G08070 ONIVA04G06320 ONIVA03G02400 ONIVA05G20590 ONIVA05G06730 ONIVA11G07000 ONIVA03G37430 ONIVA01G29270 ONIVA01G16730 ONIVA05G13960 ONIVA01G51070 ONIVA08G15960 ONIVA02G09130 ONIVA06G25580 ONIVA01G08650 ONIVA11G17420 ONIVA10G10720 ONIVA04G05360 ONIVA12G16330 ONIVA06G10710 EPlONIG00000001921
ONIVA04G16630 ONIVA10G04370 ONIVA10G06150 ONIVA01G04840 ONIVA02G22310 ONIVA10G05260 ONIVA03G19290 ONIVA02G27580 ONIVA01G51550 ONIVA02G12020 ONIVA01G14060 ONIVA05G07860 ONIVA03G23250 ONIVA03G11440 ONIVA06G21200 ONIVA01G09970 ONIVA02G25090 ONIVA11G01650 ONIVA10G16800 ONIVA08G00120 ONIVA04G24160 ONIVA01G13650 ONIVA05G12920 ONIVA02G15880 ONIVA01G10530
ONIVA04G28080 ONIVA02G31450 ONIVA03G30970 ONIVA05G14810 ONIVA08G13060 ONIVA02G04150 ONIVA03G41610 ONIVA02G39570 ONIVA03G10290 ONIVA12G08140 ONIVA01G47410 ONIVA09G13770 ONIVA04G10970 ONIVA07G22890 ONIVA04G05890 ONIVA02G32160 ONIVA02G06110 EPlONIG00000000881 ONIVA08G16790 ONIVA07G08020 ONIVA03G38500 ONIVA04G00990 ONIVA10G08270 ONIVA04G19380 ONIVA01G29930
ONIVA03G34970 ONIVA07G01540 ONIVA03G37040 ONIVA03G42280 ONIVA02G08300 ONIVA01G40200 ONIVA05G12610 ONIVA06G16950 ONIVA05G20680 ONIVA04G28120 ONIVA07G16680 ONIVA04G17620 ONIVA08G07560 ONIVA08G17460 ONIVA02G31870 ONIVA11G16430 ONIVA06G16690 ONIVA10G03070 ONIVA07G14500 ONIVA10G12970 ONIVA04G01770 ONIVA02G17680 ONIVA01G37190 ONIVA05G15780 EPlONIG00000000554
ONIVA09G09360 ONIVA12G05470 ONIVA06G30010 ONIVA09G13950 ONIVA11G07440 ONIVA11G07250 ONIVA06G12200 ONIVA01G31290 ONIVA10G10320 ONIVA05G05250 ONIVA01G51150 ONIVA12G00430 ONIVA05G04750 ONIVA03G16190 ONIVA12G03650 ONIVA01G19310 ONIVA06G27990 ONIVA05G22440 ONIVA11G09400 ONIVA06G00860 ONIVA07G05830 EPlONIG00000000930 ONIVA10G02650 ONIVA07G11110 ONIVA02G01670
ONIVA11G02890 ONIVA09G08340 ONIVA06G04040 ONIVA03G03530 ONIVA02G31920 ONIVA03G05730 ONIVA06G00710 ONIVA02G22550 ONIVA12G11940 ONIVA05G01840 ONIVA03G13600 ONIVA03G37830 ONIVA01G24890 ONIVA06G11700 ONIVA02G05870 ONIVA03G32940 ONIVA03G16760 ONIVA11G17180 ONIVA09G19080 ONIVA03G00360 ONIVA10G15940 ONIVA10G15770 EPlONIG00000000988 ONIVA07G13570 ONIVA07G16300
ONIVA05G03400 ONIVA01G50570 EPlONIG00000001601 ONIVA05G04580 ONIVA10G05320 ONIVA02G04000 ONIVA04G28350 ONIVA04G00020 ONIVA02G17340 ONIVA08G23280 ONIVA12G06560 EPlONIG00000001749 ONIVA11G09450 ONIVA07G08320 ONIVA09G13080 ONIVA05G07550 ONIVA07G11190 ONIVA03G19920 ONIVA09G10540 ONIVA03G39950 ONIVA01G02280 ONIVA09G02870 ONIVA02G13490 ONIVA09G06810 ONIVA03G42970
ONIVA09G01000 ONIVA09G16980 ONIVA11G04080 ONIVA03G41180 ONIVA12G10580 ONIVA05G11490 ONIVA07G08780 ONIVA05G17980 ONIVA08G05420 ONIVA01G13350 EPlONIG00000000221 ONIVA05G20650 ONIVA06G19660 ONIVA10G02710 ONIVA11G05520 ONIVA09G19860 ONIVA02G08420 ONIVA07G23550 ONIVA06G19670 EPlONIG00000001883 ONIVA07G12690 ONIVA04G17760 ONIVA03G17310 ONIVA07G13650 ONIVA02G16290
ONIVA01G02730 ONIVA03G34250 ONIVA01G11140 ONIVA04G21660 ONIVA11G21550 ONIVA08G26470 ONIVA10G12710 ONIVA01G41260 ONIVA03G39280 ONIVA06G24420 ONIVA11G16650 ONIVA01G12760 ONIVA08G06100 ONIVA05G15450 ONIVA02G09980 ONIVA04G27930 ONIVA11G00150 ONIVA01G26220 ONIVA03G22180 ONIVA02G37650 ONIVA06G12110 ONIVA01G26160 ONIVA12G06810 ONIVA03G41510 ONIVA09G01840
ONIVA11G17060 ONIVA11G21680 ONIVA01G30190 ONIVA02G34130 ONIVA02G16370 ONIVA09G13170 ONIVA01G18630 ONIVA12G13000 ONIVA02G41190 ONIVA02G04980 ONIVA06G31190 ONIVA06G22320 EPlONIG00000001153 ONIVA11G15180 ONIVA01G34420 ONIVA05G04730 ONIVA10G10990 ONIVA01G10070 ONIVA02G08230 ONIVA04G03130 ONIVA03G25520 ONIVA09G14690 EPlONIG00000000960 ONIVA05G02610 ONIVA11G10480
ONIVA11G12040 ONIVA09G12830 ONIVA06G26670 ONIVA02G15190 ONIVA02G25820 ONIVA01G23490 ONIVA09G12970 ONIVA11G09110 ONIVA06G01880 ONIVA05G03880 ONIVA01G46690 ONIVA01G07460 ONIVA04G25900 ONIVA02G23910 ONIVA11G14560 ONIVA04G15240 ONIVA10G07740 ONIVA03G14670 ONIVA07G20120 ONIVA12G18200 ONIVA12G03490 ONIVA04G27310 ONIVA08G16810 ONIVA08G03120 ONIVA12G11710
ONIVA07G07180 ONIVA12G16960 ONIVA12G04550 ONIVA06G07270 ONIVA07G14730 ONIVA12G08900 ONIVA02G23450 EPlONIG00000000042 ONIVA10G19430 EPlONIG00000000928 ONIVA01G44010 ONIVA01G25630 ONIVA12G11980 ONIVA11G18930 ONIVA03G43900 ONIVA01G04810 ONIVA05G27840 ONIVA05G13070 ONIVA03G22170 ONIVA09G14830 ONIVA07G07220 ONIVA06G20430 ONIVA08G01360 ONIVA08G11820 ONIVA05G02090
ONIVA12G09050 ONIVA03G38750 ONIVA07G02910 ONIVA01G50360 ONIVA04G19710 ONIVA01G19240 ONIVA11G22270 ONIVA12G02480 ONIVA06G21340 ONIVA05G00410 ONIVA04G24640 ONIVA11G09780 ONIVA05G26160 ONIVA03G27950 ONIVA03G28650 ONIVA02G33650 EPlONIG00000001203 ONIVA09G14090 ONIVA04G02580 ONIVA02G18290 ONIVA02G23730 ONIVA03G41720 ONIVA09G12680 ONIVA07G11660 ONIVA11G08290
ONIVA05G23950 ONIVA06G07820 ONIVA10G05490 EPlONIG00000001767 ONIVA05G03640 ONIVA02G00390 ONIVA09G15420 ONIVA05G25080 ONIVA09G17240 ONIVA04G26390 ONIVA01G23820 ONIVA03G10770 ONIVA01G02310 ONIVA09G15010 ONIVA02G27420 ONIVA03G00170 ONIVA04G27540 ONIVA01G46030 ONIVA06G23920 ONIVA04G15530 ONIVA08G00110 ONIVA04G01850 ONIVA02G19980 ONIVA02G20340 ONIVA04G18530
ONIVA09G01560 ONIVA01G02080 ONIVA03G10500 ONIVA07G22810 ONIVA07G03480 ONIVA11G12370 ONIVA01G37080 ONIVA02G04800 ONIVA04G09270 ONIVA08G19590 ONIVA03G29210 ONIVA11G14870 EPlONIG00000001819 ONIVA09G05360 ONIVA09G16670 ONIVA01G38220 ONIVA05G03440 ONIVA10G20260 ONIVA11G05710 ONIVA05G00960 ONIVA01G04570 ONIVA09G00560 ONIVA09G06540 ONIVA12G04090 ONIVA07G20700
ONIVA11G21220 ONIVA07G00400 ONIVA03G22060 ONIVA01G24770 EPlONIG00000001401 ONIVA12G17950 EPlONIG00000000316 ONIVA06G24610 ONIVA09G12400 ONIVA03G39330 ONIVA03G20420 ONIVA09G08200 ONIVA09G14570 ONIVA06G07180 ONIVA11G07270 ONIVA02G26400 ONIVA05G23830 ONIVA08G03390 ONIVA03G10190 ONIVA05G29820 ONIVA08G12620 EPlONIG00000001198 ONIVA10G05840 ONIVA06G06410 ONIVA06G06690
ONIVA02G04210 ONIVA01G08030 ONIVA02G17640 ONIVA03G09140 ONIVA10G07560 ONIVA06G06070 ONIVA02G30750 ONIVA06G17720 ONIVA01G27360 ONIVA01G03260 ONIVA04G24090 ONIVA06G01950 ONIVA09G07520 ONIVA02G38860 ONIVA01G28980 ONIVA05G26340 ONIVA01G43660 ONIVA04G20480 ONIVA04G10460 ONIVA01G51890 ONIVA08G24960 ONIVA06G17490 ONIVA03G08070 ONIVA05G29640 ONIVA12G13610
ONIVA10G19410 ONIVA03G15440 ONIVA08G06480 EPlONIG00000001576 ONIVA02G16470 ONIVA05G02270 ONIVA03G06250 ONIVA04G12680 ONIVA03G00440 ONIVA02G02800 ONIVA08G13500 ONIVA12G05900 ONIVA02G26570 ONIVA05G26520 ONIVA10G19530 ONIVA10G15180 ONIVA03G19930 ONIVA05G00740 ONIVA11G10960 ONIVA05G00840 ONIVA07G22400 ONIVA06G17310 ONIVA12G18970 ONIVA06G12440 ONIVA04G09240
ONIVA02G16800 ONIVA06G25780 ONIVA01G36790 ONIVA03G21510 ONIVA02G03020 ONIVA03G15690 EPlONIG00000001855 ONIVA01G19540 ONIVA09G05220 ONIVA07G19810 ONIVA03G11270 ONIVA08G24280 ONIVA02G27910 ONIVA02G23690 ONIVA08G22530 ONIVA03G15230 ONIVA11G15880 ONIVA03G05780 ONIVA07G04780 ONIVA02G27470 ONIVA01G04400 ONIVA03G23990 ONIVA01G15410 ONIVA03G15430 ONIVA04G13120
ONIVA01G15470 ONIVA03G18420 EPlONIG00000000742 ONIVA05G19480 ONIVA10G10070 ONIVA03G28190 ONIVA12G14050 ONIVA06G02900 ONIVA08G23020 ONIVA05G05370 ONIVA01G12060 ONIVA07G09690 ONIVA03G32390 ONIVA05G29880 ONIVA04G16680 ONIVA07G18460 ONIVA06G15800 ONIVA10G02570 ONIVA05G13880 ONIVA12G12740 ONIVA05G04780 ONIVA11G17720 ONIVA03G39890 EPlONIG00000000471 ONIVA09G17910
ONIVA11G01480 ONIVA01G45160 ONIVA11G00260 ONIVA06G23000 ONIVA10G01070 ONIVA01G37800 ONIVA01G06110 ONIVA01G50900 ONIVA04G26950 ONIVA08G25310 ONIVA11G03210 ONIVA05G23890 ONIVA05G04140 ONIVA11G20240 ONIVA02G08710 ONIVA01G18550 ONIVA09G00120 ONIVA08G13870 ONIVA11G12550 ONIVA12G01050 ONIVA03G35610 ONIVA04G01030 ONIVA01G04180 ONIVA12G10750 ONIVA01G25250
ONIVA06G24260 ONIVA06G20200 ONIVA11G13330 ONIVA10G10850 ONIVA05G17070 ONIVA02G24040 ONIVA03G19840 ONIVA05G01770 EPlONIG00000001934 ONIVA06G08130 ONIVA12G05790 ONIVA10G00610 ONIVA02G27400 ONIVA05G26780 ONIVA08G13640 ONIVA03G08470 ONIVA04G09020 ONIVA11G01620 ONIVA06G27650 ONIVA03G21860 ONIVA02G18060 ONIVA09G08110 ONIVA03G13870 ONIVA01G18570 ONIVA11G21120
ONIVA08G08090 ONIVA06G27170 ONIVA11G19160 ONIVA08G10540 ONIVA05G19100 ONIVA04G28410 ONIVA03G18650 ONIVA04G02310 ONIVA11G02850 ONIVA02G20470 ONIVA02G38870 ONIVA10G11480 ONIVA07G24320 ONIVA05G15300 ONIVA08G15990 ONIVA01G13850 ONIVA07G12300 ONIVA01G01300 ONIVA03G04870 ONIVA04G06930 ONIVA01G28880 ONIVA10G07320 ONIVA07G08630 ONIVA06G28200 ONIVA04G16350
ONIVA03G27010 ONIVA01G11050 ONIVA03G03490 ONIVA08G01620 ONIVA12G09840 ONIVA03G20020 ONIVA05G28530 ONIVA01G03110 ONIVA02G05860 ONIVA12G13340 ONIVA12G14080 ONIVA06G25510 ONIVA12G17620 ONIVA05G26220 ONIVA02G36390 ONIVA08G23410 ONIVA06G15020 ONIVA09G14800 ONIVA10G09240 ONIVA07G01110 ONIVA03G14740 ONIVA02G25980 ONIVA06G02580 ONIVA05G01690 ONIVA07G11710
ONIVA07G02880 ONIVA08G09980 ONIVA08G12120 ONIVA10G11190 ONIVA10G12300 ONIVA02G13960 ONIVA01G51480 ONIVA10G10760 ONIVA03G30640 ONIVA09G10640 ONIVA12G07550 ONIVA09G08510 ONIVA09G20100 ONIVA07G20250 ONIVA06G22000 ONIVA05G02390 ONIVA01G02030 ONIVA03G33430 ONIVA12G14630 EPlONIG00000000788 ONIVA04G06590 ONIVA05G19910 ONIVA03G10130 ONIVA03G30180 ONIVA03G27410
ONIVA10G15980 ONIVA07G07730 ONIVA10G09150 ONIVA09G03480 ONIVA06G14940 ONIVA04G11990 ONIVA08G26560 ONIVA01G45120 ONIVA04G06210 ONIVA02G36660 ONIVA01G02660 ONIVA10G10800 ONIVA04G01150 ONIVA03G07310 ONIVA04G12090 ONIVA08G01680 ONIVA07G03540 ONIVA05G13860 ONIVA08G04320 ONIVA06G13260 ONIVA01G06080 ONIVA06G11550 ONIVA12G18470 ONIVA01G34880 ONIVA11G17470
ONIVA07G14370 ONIVA03G15360 ONIVA05G13760 ONIVA07G16920 ONIVA07G06710 ONIVA03G32170 ONIVA12G08570 ONIVA08G03090 ONIVA11G03420 ONIVA07G19600 EPlONIG00000000412 ONIVA01G22430 ONIVA05G29330 EPlONIG00000000965 ONIVA04G24700 ONIVA03G33490 ONIVA06G31160 ONIVA02G05890 ONIVA03G41120 ONIVA05G25610 ONIVA03G25660 ONIVA03G34780 ONIVA03G27970 ONIVA09G07890 ONIVA04G06240
ONIVA06G06570 ONIVA06G06150 ONIVA06G29920 ONIVA04G08110 ONIVA01G00350 ONIVA01G08350 ONIVA05G24170 ONIVA11G05300 ONIVA10G19160 ONIVA04G18290 ONIVA03G08710 ONIVA06G03220 ONIVA09G09760 ONIVA03G25730 ONIVA12G13090 ONIVA02G24610 ONIVA12G16000 ONIVA02G25370 ONIVA03G35600 ONIVA01G24170 ONIVA01G07780 ONIVA04G21540 EPlONIG00000000979 ONIVA05G18230 ONIVA03G32820
ONIVA07G18080 ONIVA12G15920 ONIVA03G18560 ONIVA09G02140 ONIVA09G10670 ONIVA03G12740 ONIVA06G31410 ONIVA04G13930 ONIVA02G17800 ONIVA02G00400 ONIVA01G12040 ONIVA10G02580 ONIVA12G07100 ONIVA08G05140 ONIVA06G12020 ONIVA09G07760 ONIVA02G29100 ONIVA08G05640 ONIVA06G01050 ONIVA03G05080 ONIVA06G24290 ONIVA03G27850 ONIVA03G41370 ONIVA02G06950 ONIVA11G00410
ONIVA04G21010 ONIVA07G07560 ONIVA08G21900 ONIVA03G01170 ONIVA10G19290 ONIVA03G07850 ONIVA11G15070 EPlONIG00000000660 ONIVA01G13530 ONIVA06G07940 EPlONIG00000000727 ONIVA01G09030 ONIVA04G26410 ONIVA02G40660 ONIVA02G00070 ONIVA04G21690 ONIVA06G15970 ONIVA07G26740 ONIVA01G44290 ONIVA03G14370 ONIVA08G03670 ONIVA05G25150 ONIVA08G19830 ONIVA02G18870 ONIVA08G15490
ONIVA12G15530 ONIVA08G07700 ONIVA08G03810 ONIVA07G08180 ONIVA07G20200 ONIVA07G26950 ONIVA12G08120 ONIVA02G16530 ONIVA04G21670 ONIVA06G28870 ONIVA11G10470 ONIVA09G02860 ONIVA03G41870 ONIVA06G14170 ONIVA03G38260 ONIVA12G10500 ONIVA02G31850 ONIVA11G09320 ONIVA03G21050 ONIVA03G29830 ONIVA03G20770 ONIVA05G11660 ONIVA01G29280 ONIVA10G17380 ONIVA06G01230
ONIVA03G15400 ONIVA07G12940 ONIVA03G34990 ONIVA12G02780 ONIVA04G21480 ONIVA04G12110 ONIVA10G18660 ONIVA07G14510 ONIVA10G13300 ONIVA01G17910 ONIVA05G27850 ONIVA06G16000 ONIVA01G08890 ONIVA07G12340 ONIVA02G39320 ONIVA01G41370 ONIVA01G42380 ONIVA03G01370 ONIVA12G17190 ONIVA11G15410 ONIVA09G12370 ONIVA12G05270 ONIVA12G00540 ONIVA01G37220 ONIVA11G10070
ONIVA03G18720 ONIVA11G23120 ONIVA03G10670 ONIVA01G17450 ONIVA06G17530 ONIVA01G40670 ONIVA11G09390 ONIVA08G19180 ONIVA12G07940 ONIVA03G26520 ONIVA09G03180 ONIVA11G01970 ONIVA02G03770 ONIVA12G14270 ONIVA09G13430 ONIVA01G49700 ONIVA01G05430 ONIVA04G27560 ONIVA08G00640 ONIVA02G24200 ONIVA04G16970 ONIVA11G00610 ONIVA01G23220 ONIVA03G27720 ONIVA03G39440
ONIVA08G11160 ONIVA02G37730 EPlONIG00000001648 ONIVA12G17580 ONIVA05G07780 ONIVA09G17900 ONIVA07G22960 ONIVA03G32780 ONIVA05G17210 ONIVA09G01870 ONIVA06G13380 ONIVA05G29320 ONIVA02G39310 ONIVA11G08850 ONIVA02G12080 ONIVA06G26180 ONIVA11G08660 ONIVA11G07380 ONIVA01G05470 ONIVA10G14910 ONIVA01G26030 ONIVA05G17810 ONIVA10G10880 ONIVA04G03610 ONIVA11G13950
ONIVA02G38680 ONIVA10G02820 ONIVA05G12130 ONIVA01G29120 ONIVA05G14190 ONIVA09G12910 ONIVA05G02250 ONIVA06G09560 ONIVA01G01420 ONIVA08G08800 ONIVA11G18360 ONIVA11G17500 ONIVA05G03580 ONIVA08G02870 ONIVA02G30770 ONIVA07G16320 ONIVA12G04300 ONIVA03G00380 ONIVA03G27280 ONIVA09G16730 ONIVA02G19920 ONIVA01G10700 ONIVA01G27210 ONIVA02G18970 ONIVA03G13660
ONIVA01G18030 ONIVA03G37020 ONIVA08G23860 ONIVA09G19850 ONIVA07G17890 ONIVA05G27140 ONIVA09G12810 ONIVA06G13520 ONIVA08G09900 ONIVA10G21290 ONIVA04G30060 ONIVA07G23860 ONIVA12G05330 ONIVA10G08020 ONIVA01G21280 ONIVA02G14320 ONIVA03G02840 ONIVA02G32290 ONIVA04G00320 ONIVA08G09010 ONIVA05G10980 ONIVA03G22360 ONIVA09G15630 ONIVA04G01130 ONIVA02G03920
EPlONIG00000001091 ONIVA06G10450 ONIVA04G09950 ONIVA02G01280 ONIVA04G28370 ONIVA01G23510 ONIVA10G18980 ONIVA09G13740 ONIVA12G08240 ONIVA03G28350 ONIVA06G25420 ONIVA01G45490 ONIVA01G33030 ONIVA04G06770 ONIVA04G10640 ONIVA08G11070 ONIVA12G14410 EPlONIG00000000454 ONIVA05G01830 ONIVA09G17660 ONIVA12G12870 ONIVA02G19020 EPlONIG00000001013 ONIVA02G38280 ONIVA06G13970
ONIVA05G06510 ONIVA02G24820 ONIVA03G30540 ONIVA11G08770 ONIVA09G03940 EPlONIG00000001027 ONIVA03G22740 ONIVA03G27790 ONIVA08G20230 ONIVA01G05440 ONIVA12G14230 ONIVA03G22580 ONIVA01G41690 ONIVA01G10610 ONIVA02G20070 ONIVA08G12700 ONIVA02G25120 ONIVA11G13230 ONIVA08G04940 ONIVA01G04650 ONIVA08G24950 ONIVA04G16660 ONIVA05G17030 ONIVA07G06370 ONIVA05G15110
EPlONIG00000001163 ONIVA04G03960 ONIVA09G10680 EPlONIG00000000250 ONIVA01G17580 ONIVA03G05860 ONIVA05G13240 ONIVA12G00710 ONIVA03G02920 ONIVA02G04030 ONIVA09G15210 ONIVA07G20170 EPlONIG00000000963 ONIVA08G16540 ONIVA07G26370 ONIVA07G26870 ONIVA07G01620 ONIVA08G11030 ONIVA08G25990 ONIVA02G11700 ONIVA04G15680 ONIVA05G11600 ONIVA05G14980 ONIVA06G28010 ONIVA04G09600
ONIVA09G04370 ONIVA01G40850 ONIVA11G04100 ONIVA06G27550 ONIVA10G06500 ONIVA07G25630 ONIVA05G21580 ONIVA06G07330 ONIVA02G30290 ONIVA05G05700 ONIVA01G15200 ONIVA01G15950 ONIVA03G39310 ONIVA06G12720 ONIVA01G08330 ONIVA03G24880 ONIVA02G09690 ONIVA11G14920 ONIVA06G13400 ONIVA01G51960 ONIVA08G00440 ONIVA02G22160 ONIVA03G36320 ONIVA02G25790 ONIVA08G25480
ONIVA09G04730 ONIVA12G02670 ONIVA03G35390 ONIVA06G10590 ONIVA01G05610 ONIVA04G04310 ONIVA04G27690 ONIVA09G17990 ONIVA08G03890 ONIVA11G15390 ONIVA12G06080 ONIVA11G11630 ONIVA06G30490 ONIVA01G02930 ONIVA10G14730 ONIVA03G29360 ONIVA06G12050 ONIVA10G15730 ONIVA10G05830 ONIVA01G18560 ONIVA12G05230 ONIVA04G22280 EPlONIG00000001927 ONIVA03G17690 ONIVA04G24010
ONIVA05G12540 ONIVA03G09960 EPlONIG00000000865 ONIVA05G28130 EPlONIG00000000483 ONIVA06G06710 ONIVA08G20950 ONIVA01G31500 ONIVA05G26410 ONIVA08G17230 ONIVA08G06810 ONIVA01G24300 ONIVA07G14840 ONIVA02G07100 ONIVA02G08600 ONIVA01G03320 ONIVA08G26480 ONIVA07G12810 ONIVA08G07350 ONIVA03G07040 ONIVA04G03000 ONIVA01G20810 ONIVA10G08830 ONIVA12G16540 ONIVA03G11570
ONIVA09G06480 ONIVA01G40550 ONIVA04G00250 ONIVA03G08390 ONIVA08G09270 ONIVA01G42320 ONIVA03G10790 ONIVA06G22160 ONIVA07G19540 ONIVA08G04040 ONIVA02G06960 ONIVA01G21720 ONIVA11G04580 ONIVA04G15930 ONIVA03G20090 ONIVA03G12020 ONIVA07G14590 ONIVA02G36840 ONIVA07G15510 ONIVA05G19140 ONIVA07G25890 ONIVA03G04690 ONIVA10G21330 ONIVA07G15480 ONIVA01G16310
ONIVA12G00730 ONIVA03G10100 ONIVA01G20620 ONIVA01G32990 ONIVA06G24180 ONIVA10G15110 ONIVA04G14310 ONIVA05G11510 ONIVA05G12460 ONIVA03G40100 ONIVA06G20440 ONIVA07G10080 ONIVA05G10140 ONIVA04G02850 ONIVA07G15400 ONIVA03G06610 ONIVA05G12730 ONIVA07G00150 ONIVA11G22410 ONIVA08G06660 ONIVA12G02250 ONIVA07G09420 ONIVA10G03100 ONIVA02G22090 ONIVA01G05360
ONIVA02G27570 ONIVA05G08300 ONIVA07G22590 ONIVA08G08580 ONIVA01G49840 ONIVA01G15020 ONIVA03G24580 ONIVA05G10170 ONIVA06G27580 ONIVA09G09670 ONIVA04G14910 ONIVA01G42700 ONIVA11G08280 ONIVA01G23810 ONIVA03G00850 ONIVA05G05430 ONIVA03G21960 ONIVA04G13250 ONIVA07G19900 ONIVA01G45940 ONIVA05G24800 ONIVA05G23970 ONIVA06G25790 ONIVA01G31880 ONIVA11G07080
ONIVA12G04060 ONIVA02G08050 ONIVA07G01760 ONIVA07G13200 ONIVA09G08010 ONIVA06G29290 ONIVA06G24670 ONIVA02G28890 ONIVA10G01790 ONIVA05G27570 EPlONIG00000001955 ONIVA08G18930 ONIVA07G15990 ONIVA07G13360 EPlONIG00000001922 ONIVA09G06650 ONIVA10G21340 ONIVA10G18330 ONIVA08G07150 EPlONIG00000000701 ONIVA05G00190 ONIVA12G09670 ONIVA10G08380 ONIVA03G05260 ONIVA11G03820
ONIVA05G18890 ONIVA04G12350 ONIVA04G07750 ONIVA03G41330 ONIVA03G08730 ONIVA02G03780 ONIVA06G15690 ONIVA03G09440 ONIVA12G02440 EPlONIG00000000565 ONIVA01G44580 ONIVA02G10370 ONIVA01G51970 ONIVA09G13990 ONIVA12G10860 ONIVA05G13770 ONIVA03G39410 ONIVA01G01890 ONIVA01G21660 ONIVA02G09190 ONIVA10G09540 ONIVA01G20140 ONIVA10G09550 ONIVA12G15020 ONIVA12G08750
ONIVA09G03060 ONIVA12G13800 ONIVA02G33180 ONIVA02G18170 ONIVA02G14840 ONIVA08G21020 ONIVA02G38570 ONIVA01G06410 ONIVA09G00950 ONIVA02G31390 ONIVA08G14540 ONIVA02G21080 ONIVA02G24700 ONIVA01G35070 ONIVA02G10400 ONIVA09G12460 ONIVA11G05250 ONIVA02G29210 ONIVA03G08030 ONIVA11G18640 ONIVA10G10810 ONIVA12G13460 ONIVA02G00630 ONIVA08G07860 ONIVA08G26520
ONIVA07G07790 ONIVA08G18380 ONIVA05G02580 ONIVA07G08710 ONIVA01G07640 ONIVA11G11170 ONIVA05G07850 ONIVA01G21690 ONIVA03G28160 ONIVA02G16460 ONIVA08G05610 ONIVA03G14080 ONIVA07G11790 ONIVA08G05690 ONIVA02G30040 ONIVA05G30220 ONIVA05G00570 ONIVA10G12480 ONIVA03G09780 ONIVA06G17970 ONIVA02G29500 ONIVA07G11360 ONIVA02G17880 ONIVA09G19010 ONIVA05G01560
ONIVA12G04740 ONIVA03G41200 ONIVA01G20640 ONIVA10G07200 ONIVA01G05010 ONIVA02G06560 ONIVA03G09130 ONIVA10G14010 ONIVA06G13810 EPlONIG00000001560 ONIVA08G26860 ONIVA01G25490 ONIVA04G09670 ONIVA01G25550 ONIVA01G16930 ONIVA06G27790 ONIVA05G17050 ONIVA02G02900 ONIVA05G14390 ONIVA11G07910 ONIVA06G17960 ONIVA11G22430 ONIVA01G45200 ONIVA02G41280 ONIVA07G22160
ONIVA11G21970 ONIVA09G14980 ONIVA02G15270 ONIVA09G14990 ONIVA09G05620 ONIVA12G08390 ONIVA12G15500 EPlONIG00000000239 ONIVA07G08640 ONIVA10G12900 ONIVA01G10570 ONIVA01G28150 ONIVA03G12350 ONIVA07G06110 ONIVA05G00090 EPlONIG00000001443 EPlONIG00000001697 ONIVA08G22230 ONIVA05G06280 ONIVA01G00710 ONIVA09G05310 ONIVA02G23710 ONIVA12G16040 ONIVA01G11380 ONIVA03G41530
ONIVA06G30600 ONIVA03G41680 ONIVA12G05410 ONIVA01G15290 ONIVA02G36100 ONIVA02G41330 ONIVA10G15840 ONIVA04G05500 ONIVA09G16650 ONIVA04G25050 ONIVA07G25380 ONIVA08G06780 ONIVA02G37480 ONIVA02G21650 ONIVA10G21610 EPlONIG00000001679 ONIVA01G20330 ONIVA07G21800 ONIVA01G07040 ONIVA02G23540 ONIVA02G20770 ONIVA02G13780 ONIVA01G41280 ONIVA02G19660 ONIVA07G23140
ONIVA05G23500 ONIVA05G21090 ONIVA05G30150 ONIVA03G28310 ONIVA09G10990 ONIVA03G36310 ONIVA06G05510 ONIVA10G02960 ONIVA08G16500 ONIVA04G29400 ONIVA06G30690 ONIVA09G01850 ONIVA02G23550 ONIVA02G38140 ONIVA09G14710 ONIVA11G23100 ONIVA08G26490 ONIVA03G14700 ONIVA05G18000 ONIVA09G11320 ONIVA05G09040 EPlONIG00000000418 ONIVA07G25980 ONIVA03G10300 ONIVA01G40150
ONIVA02G13730 ONIVA10G04430 ONIVA01G28830 ONIVA01G17270 ONIVA08G17420 ONIVA01G26130 ONIVA06G28560 ONIVA03G04180 ONIVA08G06910 ONIVA07G16650 ONIVA08G00370 ONIVA09G11170 ONIVA06G06880 ONIVA03G16640 ONIVA09G01660 ONIVA12G06700 ONIVA05G21240 ONIVA03G43000 ONIVA05G05510 ONIVA02G06220 ONIVA06G23370 EPlONIG00000001384 ONIVA06G02810 ONIVA01G42070 ONIVA08G16320
ONIVA09G03350 ONIVA08G09110 ONIVA09G20800 ONIVA06G27490 ONIVA03G00480 ONIVA05G15390 ONIVA10G20840 ONIVA06G25370 ONIVA04G22110 ONIVA01G22840 ONIVA07G20040 ONIVA05G15280 ONIVA12G07260 ONIVA01G44710 ONIVA01G44080 ONIVA02G00330 ONIVA03G33790 ONIVA01G26100 ONIVA08G11150 EPlONIG00000001149 ONIVA03G18520 ONIVA03G38710 ONIVA12G11970 ONIVA10G20350 ONIVA07G03240
ONIVA01G35860 ONIVA01G24750 ONIVA12G17230 ONIVA02G20950 ONIVA11G14040 ONIVA01G12890 ONIVA08G07440 EPlONIG00000001342 ONIVA09G12640 ONIVA01G24860 ONIVA06G10890 ONIVA07G03500 ONIVA08G10830 ONIVA01G28660 ONIVA02G08460 ONIVA09G10000 ONIVA01G42450 ONIVA02G07370 ONIVA08G15220 ONIVA05G05040 ONIVA08G13170 ONIVA08G08600 ONIVA05G09480 ONIVA08G10380 ONIVA02G10160
ONIVA06G28480 ONIVA03G20010 ONIVA11G15090 ONIVA03G28440 ONIVA05G23900 ONIVA01G06980 ONIVA10G20930 ONIVA02G35590 ONIVA12G18790 ONIVA06G30150 ONIVA03G34570 ONIVA10G02230 ONIVA02G22490 EPlONIG00000000116 ONIVA01G46890 ONIVA05G19250 ONIVA08G14830 ONIVA01G30270 ONIVA03G31180 ONIVA01G20110 ONIVA03G18000 ONIVA06G14010 ONIVA04G03760 ONIVA05G11130 ONIVA01G11610
ONIVA06G03570 ONIVA02G31770 ONIVA05G29790 ONIVA03G21290 ONIVA08G22710 ONIVA08G22080 ONIVA10G05770 ONIVA05G29710 ONIVA04G18200 ONIVA04G11140 ONIVA08G06360 ONIVA07G27130 ONIVA12G17340 ONIVA09G00460 ONIVA10G17690 ONIVA11G13000 ONIVA02G29640 ONIVA03G24870 ONIVA03G00140 ONIVA10G09190 ONIVA02G36030 ONIVA02G29370 ONIVA10G12170 ONIVA03G28550 ONIVA08G23440
ONIVA03G09070 ONIVA03G34150 ONIVA05G11960 ONIVA01G05100 ONIVA08G04060 ONIVA08G18520 ONIVA03G13210 ONIVA08G24790 ONIVA05G00070 ONIVA12G17490 ONIVA03G25280 ONIVA01G22970 ONIVA09G15830 ONIVA11G01120 ONIVA03G43750 ONIVA04G08840 ONIVA05G26100 ONIVA08G01840 ONIVA02G25350 ONIVA06G03460 ONIVA01G33770 ONIVA04G11640 ONIVA05G00250 ONIVA08G26950 ONIVA05G21840
ONIVA09G14920 ONIVA04G15440 ONIVA05G14050 ONIVA03G40010 ONIVA02G24860 ONIVA08G24230 ONIVA08G16550 ONIVA10G18950 ONIVA09G12540 ONIVA10G13140 ONIVA04G26830 ONIVA10G08360 ONIVA01G28250 ONIVA05G05190 ONIVA11G21520 ONIVA06G18300 ONIVA02G33850 ONIVA06G05140 ONIVA06G27620 ONIVA05G02910 ONIVA05G14730 ONIVA03G09600 ONIVA08G19980 ONIVA02G25110 ONIVA04G29170
ONIVA05G11000 ONIVA01G20830 ONIVA11G14130 ONIVA02G13170 ONIVA02G24230 ONIVA03G20370 ONIVA01G39520 ONIVA02G09650 ONIVA03G35280 EPlONIG00000000329 ONIVA04G10790 ONIVA02G35310 ONIVA07G13230 ONIVA08G26450 ONIVA10G04340 ONIVA05G27500 ONIVA10G11470 ONIVA11G07070 ONIVA11G05080 ONIVA08G18220 ONIVA02G05960 ONIVA10G05650 ONIVA01G04360 ONIVA03G15730 ONIVA01G04850
ONIVA12G15330 ONIVA12G02420 ONIVA03G12170 ONIVA06G17090 ONIVA02G29750 ONIVA09G01040 ONIVA08G25690 ONIVA02G22480 ONIVA03G02950 ONIVA01G36550 ONIVA02G32940 ONIVA08G25650 ONIVA06G19070 ONIVA02G07990 ONIVA07G16890 ONIVA05G16530 ONIVA03G05290 ONIVA06G13700 ONIVA03G08990 ONIVA02G32340 ONIVA02G33300 ONIVA02G20000 ONIVA01G06860 ONIVA02G23460 ONIVA10G19850
ONIVA03G08330 ONIVA01G05330 ONIVA08G21680 ONIVA01G46380 ONIVA06G09250 ONIVA01G08960 ONIVA06G28910 ONIVA11G20050 ONIVA07G19500 ONIVA05G27270 ONIVA01G31360 ONIVA02G34990 ONIVA07G13540 ONIVA05G19610 ONIVA09G08840 ONIVA11G18900 ONIVA03G26550 ONIVA11G09770 ONIVA05G29660 ONIVA01G00220 ONIVA09G12210 ONIVA06G27070 ONIVA10G20280 EPlONIG00000000049 ONIVA07G17270
ONIVA01G46960 ONIVA03G37740 ONIVA09G06590 ONIVA12G04180 ONIVA11G18010 ONIVA01G07430 ONIVA12G05940 ONIVA04G29390 ONIVA01G18990 ONIVA01G18290 ONIVA07G07060 ONIVA11G09610 ONIVA07G13080 ONIVA02G17360 ONIVA06G09520 ONIVA02G22610 ONIVA07G04820 ONIVA01G15560 ONIVA11G20280 ONIVA08G21480 ONIVA04G16800 ONIVA05G23420 ONIVA02G05680 ONIVA12G10150 ONIVA01G30100
ONIVA05G24520 ONIVA05G14570 ONIVA11G05220 ONIVA10G21130 ONIVA08G09320 ONIVA07G25280 ONIVA05G24790 ONIVA12G05110 ONIVA10G03530 ONIVA10G12390 ONIVA02G19600 ONIVA09G14320 ONIVA01G50120 ONIVA11G13770 ONIVA07G20730 ONIVA12G02760 ONIVA02G01230 ONIVA06G21150 ONIVA01G03890 ONIVA05G13220 ONIVA11G21630 ONIVA12G10220 ONIVA05G15830 ONIVA09G02980 ONIVA11G15700
ONIVA07G04020 ONIVA09G06110 ONIVA12G03930 ONIVA03G15020 ONIVA06G30560 EPlONIG00000001224 ONIVA12G16670 ONIVA07G02070 ONIVA02G37390 ONIVA04G29290 ONIVA03G33180 ONIVA02G22170 ONIVA01G51560 ONIVA08G22800 ONIVA03G43670 ONIVA03G36190 ONIVA03G01040 ONIVA04G24680 ONIVA09G02460 ONIVA01G30180 ONIVA06G01990 ONIVA12G08530 ONIVA03G12270 ONIVA04G22440 ONIVA02G23980
EPlONIG00000001837 ONIVA04G06630 ONIVA02G02080 ONIVA03G41580 EPlONIG00000001186 ONIVA04G18870 ONIVA07G04110 ONIVA11G21070 ONIVA01G31630 ONIVA06G20500 ONIVA03G35020 ONIVA12G02330 ONIVA08G14820 ONIVA04G22170 ONIVA09G16960 ONIVA04G26320 ONIVA10G13760 ONIVA02G05510 ONIVA03G33510 ONIVA01G39530 EPlONIG00000001239 ONIVA08G23320 ONIVA05G10080 ONIVA07G19210 EPlONIG00000001832
ONIVA07G20500 ONIVA01G14380 ONIVA03G40990 ONIVA07G24530 ONIVA03G03700 ONIVA07G01510 ONIVA02G37150 ONIVA06G06520 ONIVA01G10190 ONIVA02G19180 ONIVA11G12330 ONIVA03G32560 ONIVA06G20960 ONIVA01G17250 ONIVA07G24930 ONIVA06G18320 ONIVA03G36680 ONIVA06G17050 ONIVA09G18730 ONIVA04G11510 ONIVA01G50230 ONIVA03G00470 ONIVA11G15320 ONIVA09G09680 ONIVA07G12030
ONIVA01G00470 ONIVA12G05310 ONIVA09G19090 ONIVA01G42710 ONIVA05G17480 ONIVA11G16790 ONIVA02G10990 ONIVA01G07220 ONIVA12G17430 ONIVA08G01630 ONIVA06G28460 ONIVA11G21020 ONIVA02G26140 ONIVA02G01140 ONIVA09G00200 ONIVA09G16480 ONIVA05G07960 ONIVA06G06630 ONIVA01G40340 ONIVA10G07300 ONIVA12G00770 EPlONIG00000001415 ONIVA02G03860 ONIVA02G00280 ONIVA05G00320
ONIVA03G36120 ONIVA02G12870 ONIVA08G01670 EPlONIG00000001369 ONIVA05G08210 ONIVA07G27150 ONIVA07G21410 ONIVA10G13100 EPlONIG00000001770 ONIVA08G17690 ONIVA04G23680 ONIVA01G17880 ONIVA08G06650 EPlONIG00000000265 ONIVA02G08440 ONIVA06G21530 ONIVA07G15900 ONIVA04G10340 ONIVA03G07060 ONIVA06G20790 ONIVA01G48180 ONIVA08G06950 ONIVA03G03800 ONIVA09G09910 ONIVA10G04550
ONIVA08G23920 ONIVA03G38380 ONIVA01G02010 ONIVA03G28960 ONIVA12G17120 ONIVA02G03710 ONIVA08G06800 ONIVA01G44810 ONIVA06G21560 ONIVA09G07100 ONIVA08G03550 ONIVA01G41110 ONIVA05G28300 ONIVA08G04900 ONIVA01G00040 ONIVA06G18880 EPlONIG00000000199 ONIVA02G35550 ONIVA03G11320 ONIVA01G28130 ONIVA01G24050 ONIVA11G01080 ONIVA03G14810 ONIVA01G23980 EPlONIG00000000433
ONIVA02G19970 ONIVA08G03570 ONIVA12G02810 ONIVA06G23820 ONIVA03G17130 ONIVA06G27100 ONIVA02G18610 ONIVA07G13920 ONIVA09G01590 ONIVA04G22630 ONIVA01G34750 ONIVA04G23700 ONIVA06G28110 ONIVA12G16010 ONIVA02G17590 ONIVA02G08210 ONIVA04G17650 ONIVA03G29120 ONIVA02G33240 ONIVA07G15630 ONIVA06G00610 ONIVA06G22680 ONIVA08G20330 ONIVA05G26090 ONIVA11G11470
